Cellulose degradation in Spathaspora passalidarum NRRL Y-27907

Class: Glycan metabolism. Proteins placed by automatic annotation (unreviewed entries).

Other members. Genes: BGL6 (SPAPADRAFT_58631, G3AGT2), BGL5 (SPAPADRAFT_57697, G3AGX1), SPAPADRAFT_48884 (G3AIV6), BGL7 (SPAPADRAFT_55707, G3APM3), BGL2 (SPAPADRAFT_141816, G3AT17)
